Purine nucleoside salvage in Cyprinus carpio

Class: Purine metabolism. Proteins placed by automatic annotation (unreviewed entries).

Member: purine-nucleoside phosphorylase (EC 2.4.2.1). Genes: LOC109110135 (A0A8C1G552), ENSCCRG00010036654.1 (A0A8C1MYW5), LOC122140015 (A0A8C1T107)
  guanosine + phosphate = alpha-D-ribose 1-phosphate + guanine [RHEA:13233]
  inosine + phosphate = alpha-D-ribose 1-phosphate + hypoxanthine [RHEA:27646]
  2'-deoxyguanosine + phosphate = 2-deoxy-alpha-D-ribose 1-phosphate + guanine [RHEA:27738]
  2'-deoxyinosine + phosphate = 2-deoxy-alpha-D-ribose 1-phosphate + hypoxanthine [RHEA:27750]
Member: purine-nucleoside phosphorylase (EC 2.4.2.1). Genes: LOC109110135 (A0A8C1G7E6), ENSCCRG00010007775.1 (A0A8C1IJI2), ENSCCRG00010030957.1 (A0A8C1M7R7), ENSCCRG00010049388.1 (A0A8C1PUV2), LOC122140015 (A0A8C1QD04), ENSCCRG00010041594.1 (A0A8C1R8A2)
  guanosine + phosphate = alpha-D-ribose 1-phosphate + guanine [RHEA:13233]
  inosine + phosphate = alpha-D-ribose 1-phosphate + hypoxanthine [RHEA:27646]
  2'-deoxyinosine + phosphate = 2-deoxy-alpha-D-ribose 1-phosphate + hypoxanthine [RHEA:27750]
  2'-deoxyguanosine + phosphate = 2-deoxy-alpha-D-ribose 1-phosphate + guanine [RHEA:27738]
Member: purine-nucleoside phosphorylase (EC 2.4.2.1). Genes: LOC109110135 (A0A8C1I707), ENSCCRG00010030957.1 (A0A8C1M941), ENSCCRG00010034269.1 (A0A8C1MKS3), ENSCCRG00010041594.1 (A0A8C1NPY5), ENSCCRG00010036654.1 (A0A8C1R372), LOC122140015 (A0A8C1SXA3)
  inosine + phosphate = alpha-D-ribose 1-phosphate + hypoxanthine [RHEA:27646]
  guanosine + phosphate = alpha-D-ribose 1-phosphate + guanine [RHEA:13233]
  2'-deoxyguanosine + phosphate = 2-deoxy-alpha-D-ribose 1-phosphate + guanine [RHEA:27738]
  2'-deoxyinosine + phosphate = 2-deoxy-alpha-D-ribose 1-phosphate + hypoxanthine [RHEA:27750]
Member: purine-nucleoside phosphorylase (EC 2.4.2.1). Genes: ENSCCRG00010012154.1 (A0A8C1J788), ENSCCRG00010018843.1 (A0A8C1QJ67), ENSCCRG00010041594.1 (A0A8C1R8A7), LOC122140015 (A0A8C2CEH6)
  inosine + phosphate = alpha-D-ribose 1-phosphate + hypoxanthine [RHEA:27646]
  guanosine + phosphate = alpha-D-ribose 1-phosphate + guanine [RHEA:13233]
  2'-deoxyinosine + phosphate = 2-deoxy-alpha-D-ribose 1-phosphate + hypoxanthine [RHEA:27750]
  2'-deoxyguanosine + phosphate = 2-deoxy-alpha-D-ribose 1-phosphate + guanine [RHEA:27738]
